# Cell wall organisation > cell wall proteins > expansin activities > alpha-like-class expansin

Organism: Beta vulgaris
Source: MapMan bin assignment (PLAZA 5.0)

Genes assigned to this bin (4):
EL10Ac9g21284, EL10Ac9g21287, EL10Ac9g21283, EL10Ac9g21185

Identifier: 21.4.2.2
Parent bin: Cell wall organisation > cell wall proteins > expansin activities
